# Pavir.1NG403300 targets (part 2 of 3)

Organism: Panicum virgatum
Source: PlantRegMap

Genes with the motif in their promoter, continued:
Pavir.4KG087800, Pavir.4KG095600, Pavir.4KG100200, Pavir.4KG101400, Pavir.4KG107000, Pavir.4KG107100, Pavir.4KG107900, Pavir.4KG111500, Pavir.4KG113900, Pavir.4KG116600, Pavir.4KG120300, Pavir.4KG120400, Pavir.4KG122100, Pavir.4KG125400, Pavir.4KG126000, Pavir.4KG140800, Pavir.4KG142700, Pavir.4KG142800, Pavir.4KG146200, Pavir.4KG147000, Pavir.4KG147900, Pavir.4KG149500, Pavir.4KG157600, Pavir.4KG167000, Pavir.4KG167500,
Pavir.4KG170100, Pavir.4KG170800, Pavir.4KG171200, Pavir.4KG173200, Pavir.4KG173500, Pavir.4KG182000, Pavir.4KG182100, Pavir.4KG185400, Pavir.4KG186800, Pavir.4KG190800, Pavir.4KG193800, Pavir.4KG196900, Pavir.4KG199800, Pavir.4KG202400, Pavir.4KG206500, Pavir.4KG206700, Pavir.4KG214200, Pavir.4KG215000, Pavir.4KG216300, Pavir.4KG217300, Pavir.4KG220100, Pavir.4KG223400, Pavir.4KG223900, Pavir.4KG225900, Pavir.4KG226900,
Pavir.4KG229800, Pavir.4KG232400, Pavir.4KG235300, Pavir.4KG241300, Pavir.4KG244500, Pavir.4KG256100, Pavir.4KG259500, Pavir.4KG260400, Pavir.4KG267200, Pavir.4KG268500, Pavir.4KG273900, Pavir.4KG278100, Pavir.4KG278400, Pavir.4KG279400, Pavir.4KG281400, Pavir.4KG281800, Pavir.4KG282200, Pavir.4KG283300, Pavir.4KG283400, Pavir.4KG285600, Pavir.4KG287300, Pavir.4KG290500, Pavir.4KG296800, Pavir.4KG298000, Pavir.4KG302600,
Pavir.4KG303000, Pavir.4KG303600, Pavir.4KG304600, Pavir.4KG308000, Pavir.4KG315500, Pavir.4KG319400, Pavir.4KG320200, Pavir.4KG320600, Pavir.4KG330100, Pavir.4KG335000, Pavir.4KG336000, Pavir.4KG341600, Pavir.4KG346900, Pavir.4KG355400, Pavir.4KG356300, Pavir.4KG356400, Pavir.4KG357700, Pavir.4KG359900, Pavir.4KG360300, Pavir.4KG362400, Pavir.4KG363300, Pavir.4KG365800, Pavir.4KG368300, Pavir.4KG369800, Pavir.4KG370900,
Pavir.4KG376900, Pavir.4KG377700, Pavir.4KG378800, Pavir.4KG390800, Pavir.4KG398800, Pavir.4KG406100, Pavir.4NG000600, Pavir.4NG003800, Pavir.4NG007100, Pavir.4NG007200, Pavir.4NG009100, Pavir.4NG010400, Pavir.4NG011800, Pavir.4NG013900, Pavir.4NG014000, Pavir.4NG014700, Pavir.4NG015000, Pavir.4NG017400, Pavir.4NG020500, Pavir.4NG021100, Pavir.4NG029500, Pavir.4NG029600, Pavir.4NG032800, Pavir.4NG035300, Pavir.4NG035400,
Pavir.4NG040900, Pavir.4NG042800, Pavir.4NG046200, Pavir.4NG047500, Pavir.4NG048400, Pavir.4NG051400, Pavir.4NG060600, Pavir.4NG062200, Pavir.4NG062300, Pavir.4NG066200, Pavir.4NG067600, Pavir.4NG069100, Pavir.4NG069500, Pavir.4NG072500, Pavir.4NG081800, Pavir.4NG082100, Pavir.4NG082700, Pavir.4NG083700, Pavir.4NG095200, Pavir.4NG095700, Pavir.4NG099000, Pavir.4NG099300, Pavir.4NG102000, Pavir.4NG109100, Pavir.4NG115600,
Pavir.4NG116200, Pavir.4NG117700, Pavir.4NG118000, Pavir.4NG118300, Pavir.4NG126100, Pavir.4NG129000, Pavir.4NG130200, Pavir.4NG131500, Pavir.4NG135300, Pavir.4NG138200, Pavir.4NG146200, Pavir.4NG148900, Pavir.4NG150200, Pavir.4NG150900, Pavir.4NG151500, Pavir.4NG153600, Pavir.4NG156900, Pavir.4NG160300, Pavir.4NG161100, Pavir.4NG162800, Pavir.4NG163800, Pavir.4NG164100, Pavir.4NG164900, Pavir.4NG166400, Pavir.4NG172500,
Pavir.4NG175700, Pavir.4NG177900, Pavir.4NG180600, Pavir.4NG182800, Pavir.4NG183400, Pavir.4NG184500, Pavir.4NG186000, Pavir.4NG186300, Pavir.4NG191800, Pavir.4NG192700, Pavir.4NG194700, Pavir.4NG196800, Pavir.4NG197700, Pavir.4NG198400, Pavir.4NG203300, Pavir.4NG203500, Pavir.4NG203800, Pavir.4NG207900, Pavir.4NG208400, Pavir.4NG216000, Pavir.4NG221100, Pavir.4NG233400, Pavir.4NG233600, Pavir.4NG234700, Pavir.4NG236400,
Pavir.4NG237200, Pavir.4NG239200, Pavir.4NG241500, Pavir.4NG244300, Pavir.4NG249000, Pavir.4NG256200, Pavir.4NG258600, Pavir.4NG258700, Pavir.4NG265300, Pavir.4NG266400, Pavir.4NG267900, Pavir.4NG273800, Pavir.4NG278100, Pavir.4NG278800, Pavir.4NG282100, Pavir.4NG285500, Pavir.4NG286600, Pavir.4NG291100, Pavir.4NG292000, Pavir.4NG292300, Pavir.4NG305700, Pavir.4NG306200, Pavir.4NG309900, Pavir.4NG310400, Pavir.4NG314800,
Pavir.4NG315200, Pavir.4NG315400, Pavir.4NG319600, Pavir.4NG320300, Pavir.4NG320400, Pavir.4NG321600, Pavir.4NG322500, Pavir.4NG328000, Pavir.4NG332200, Pavir.4NG334400, Pavir.4NG338500, Pavir.4NG340100, Pavir.4NG340600, Pavir.4NG341900, Pavir.4NG342300, Pavir.4NG342400, Pavir.4NG343100, Pavir.4NG343400, Pavir.4NG343700, Pavir.5KG001000, Pavir.5KG001300, Pavir.5KG005800, Pavir.5KG006400, Pavir.5KG016600, Pavir.5KG017500,
Pavir.5KG018800, Pavir.5KG022800, Pavir.5KG023600, Pavir.5KG026300, Pavir.5KG031300, Pavir.5KG031400, Pavir.5KG032600, Pavir.5KG033000, Pavir.5KG033700, Pavir.5KG041200, Pavir.5KG042300, Pavir.5KG044000, Pavir.5KG045400, Pavir.5KG047600, Pavir.5KG050100, Pavir.5KG053900, Pavir.5KG054100, Pavir.5KG054200, Pavir.5KG061500, Pavir.5KG062400, Pavir.5KG065400, Pavir.5KG072700, Pavir.5KG073500, Pavir.5KG074100, Pavir.5KG077600,
Pavir.5KG079100, Pavir.5KG079200, Pavir.5KG079800, Pavir.5KG083600, Pavir.5KG084500, Pavir.5KG088700, Pavir.5KG094600, Pavir.5KG095800, Pavir.5KG096900, Pavir.5KG110800, Pavir.5KG114500, Pavir.5KG119700, Pavir.5KG120000, Pavir.5KG122100, Pavir.5KG122500, Pavir.5KG123800, Pavir.5KG126300, Pavir.5KG126700, Pavir.5KG129900, Pavir.5KG130200, Pavir.5KG130600, Pavir.5KG131400, Pavir.5KG132700, Pavir.5KG143700, Pavir.5KG144000,
Pavir.5KG145900, Pavir.5KG146100, Pavir.5KG149800, Pavir.5KG152700, Pavir.5KG152900, Pavir.5KG153800, Pavir.5KG155000, Pavir.5KG156400, Pavir.5KG162400, Pavir.5KG165300, Pavir.5KG167600, Pavir.5KG171800, Pavir.5KG171900, Pavir.5KG172000, Pavir.5KG173900, Pavir.5KG174900, Pavir.5KG176300, Pavir.5KG176500, Pavir.5KG177500, Pavir.5KG178400, Pavir.5KG181600, Pavir.5KG190200, Pavir.5KG194700, Pavir.5KG200900, Pavir.5KG206700,
Pavir.5KG207300, Pavir.5KG209800, Pavir.5KG211000, Pavir.5KG211200, Pavir.5KG213700, Pavir.5KG214800, Pavir.5KG219300, Pavir.5KG219900, Pavir.5KG221900, Pavir.5KG225800, Pavir.5KG232400, Pavir.5KG232500, Pavir.5KG235200, Pavir.5KG237500, Pavir.5KG237700, Pavir.5KG238600, Pavir.5KG240000, Pavir.5KG240400, Pavir.5KG244700, Pavir.5KG247000, Pavir.5KG252300, Pavir.5KG252800, Pavir.5KG258600, Pavir.5KG271300, Pavir.5KG272000,
Pavir.5KG272100, Pavir.5KG282800, Pavir.5KG285000, Pavir.5KG285100, Pavir.5KG290500, Pavir.5KG291000, Pavir.5KG292000, Pavir.5KG293000, Pavir.5KG293100, Pavir.5KG298600, Pavir.5KG299000, Pavir.5KG299800, Pavir.5KG300200, Pavir.5KG304500, Pavir.5KG306300, Pavir.5KG309400, Pavir.5KG310800, Pavir.5KG312500, Pavir.5KG313300, Pavir.5KG314400, Pavir.5KG314600, Pavir.5KG317700, Pavir.5KG319300, Pavir.5KG324800, Pavir.5KG328700,
Pavir.5KG331400, Pavir.5KG339600, Pavir.5KG339800, Pavir.5KG348000, Pavir.5KG348100, Pavir.5KG349100, Pavir.5KG353100, Pavir.5KG353500, Pavir.5KG360600, Pavir.5KG360900, Pavir.5KG363900, Pavir.5KG368600, Pavir.5KG368700, Pavir.5KG372800, Pavir.5KG378500, Pavir.5KG381400, Pavir.5KG389500, Pavir.5KG391200, Pavir.5KG395900, Pavir.5KG399600, Pavir.5KG399900, Pavir.5KG402600, Pavir.5KG406900, Pavir.5KG407400, Pavir.5KG412400,
Pavir.5KG415800, Pavir.5KG419200, Pavir.5KG419800, Pavir.5KG420100, Pavir.5KG424800, Pavir.5KG425600, Pavir.5KG428400, Pavir.5KG442100, Pavir.5KG442300, Pavir.5KG442800, Pavir.5KG443600, Pavir.5KG444300, Pavir.5KG444600, Pavir.5KG444900, Pavir.5KG446500, Pavir.5KG446600, Pavir.5KG446700, Pavir.5KG448000, Pavir.5KG450000, Pavir.5KG455300, Pavir.5KG456000, Pavir.5KG456600, Pavir.5KG457400, Pavir.5KG460500, Pavir.5KG462000,
Pavir.5KG462100, Pavir.5KG467700, Pavir.5KG471000, Pavir.5KG471800, Pavir.5KG479600, Pavir.5KG484200, Pavir.5KG488200, Pavir.5KG491500, Pavir.5KG495800, Pavir.5KG500000, Pavir.5KG501800, Pavir.5KG503700, Pavir.5KG503800, Pavir.5KG506800, Pavir.5KG513400, Pavir.5KG514600, Pavir.5KG515500, Pavir.5KG517900, Pavir.5KG521900, Pavir.5KG524600, Pavir.5KG526200, Pavir.5KG529200, Pavir.5KG529500, Pavir.5KG531700, Pavir.5KG532700,
Pavir.5KG536400, Pavir.5KG538900, Pavir.5KG539600, Pavir.5KG542400, Pavir.5KG542800, Pavir.5KG543600, Pavir.5KG549600, Pavir.5KG552500, Pavir.5KG553800, Pavir.5KG558000, Pavir.5KG564900, Pavir.5KG569000, Pavir.5KG572900, Pavir.5KG578000, Pavir.5KG578200, Pavir.5KG579700, Pavir.5KG580600, Pavir.5KG581500, Pavir.5KG601700, Pavir.5KG602200, Pavir.5KG602700, Pavir.5KG602800, Pavir.5KG609500, Pavir.5KG610200, Pavir.5KG614300,
Pavir.5KG621000, Pavir.5KG624600, Pavir.5KG625800, Pavir.5KG628700, Pavir.5KG635600, Pavir.5KG641600, Pavir.5KG646600, Pavir.5KG662800, Pavir.5KG665000, Pavir.5KG665100, Pavir.5KG665500, Pavir.5KG668000, Pavir.5KG668900, Pavir.5KG673300, Pavir.5KG682500, Pavir.5KG685800, Pavir.5KG691400, Pavir.5KG694300, Pavir.5KG694400, Pavir.5KG697500, Pavir.5KG700200, Pavir.5KG707100, Pavir.5KG711600, Pavir.5KG716600, Pavir.5KG716700,
Pavir.5KG722900, Pavir.5KG723800, Pavir.5KG724300, Pavir.5KG725100, Pavir.5KG731000, Pavir.5KG734300, Pavir.5KG734600, Pavir.5KG736400, Pavir.5KG736700, Pavir.5KG737600, Pavir.5KG748200, Pavir.5KG750300, Pavir.5KG752900, Pavir.5KG754300, Pavir.5KG759500, Pavir.5KG763900, Pavir.5KG764700, Pavir.5KG764800, Pavir.5KG766500, Pavir.5KG766800, Pavir.5KG767400, Pavir.5KG768800, Pavir.5KG776500, Pavir.5KG779100, Pavir.5KG781200,
Pavir.5NG001500, Pavir.5NG002700, Pavir.5NG015600, Pavir.5NG016600, Pavir.5NG019000, Pavir.5NG020900, Pavir.5NG029500, Pavir.5NG032600, Pavir.5NG032900, Pavir.5NG045900, Pavir.5NG047500, Pavir.5NG047600, Pavir.5NG050300, Pavir.5NG052900, Pavir.5NG055000, Pavir.5NG056300, Pavir.5NG061600, Pavir.5NG061700, Pavir.5NG062000, Pavir.5NG068500, Pavir.5NG075000, Pavir.5NG080500, Pavir.5NG085100, Pavir.5NG091000, Pavir.5NG104500,
Pavir.5NG105400, Pavir.5NG109400, Pavir.5NG111500, Pavir.5NG118200, Pavir.5NG119000, Pavir.5NG124400, Pavir.5NG124700, Pavir.5NG127900, Pavir.5NG128400, Pavir.5NG140200, Pavir.5NG144100, Pavir.5NG144300, Pavir.5NG147000, Pavir.5NG147200, Pavir.5NG159300, Pavir.5NG166800, Pavir.5NG167900, Pavir.5NG170500, Pavir.5NG172500, Pavir.5NG175100, Pavir.5NG179200, Pavir.5NG184700, Pavir.5NG189300, Pavir.5NG191600, Pavir.5NG191800,
Pavir.5NG192200, Pavir.5NG192800, Pavir.5NG193600, Pavir.5NG195700, Pavir.5NG198600, Pavir.5NG202500, Pavir.5NG207800, Pavir.5NG211500, Pavir.5NG214400, Pavir.5NG215700, Pavir.5NG215800, Pavir.5NG216100, Pavir.5NG216900, Pavir.5NG224100, Pavir.5NG234400, Pavir.5NG236300, Pavir.5NG246900, Pavir.5NG247800, Pavir.5NG248100, Pavir.5NG256400, Pavir.5NG256600, Pavir.5NG262500, Pavir.5NG268100, Pavir.5NG268200, Pavir.5NG273600,
Pavir.5NG274200, Pavir.5NG274800, Pavir.5NG286000, Pavir.5NG289100, Pavir.5NG292400, Pavir.5NG297800, Pavir.5NG301200, Pavir.5NG303300, Pavir.5NG304600, Pavir.5NG306100, Pavir.5NG309300, Pavir.5NG312700, Pavir.5NG314600, Pavir.5NG317100, Pavir.5NG320100, Pavir.5NG320400, Pavir.5NG320500, Pavir.5NG320900, Pavir.5NG321500, Pavir.5NG328400, Pavir.5NG328800, Pavir.5NG328900, Pavir.5NG331100, Pavir.5NG335000, Pavir.5NG339600,
Pavir.5NG344100, Pavir.5NG352500, Pavir.5NG352600, Pavir.5NG355500, Pavir.5NG358900, Pavir.5NG366400, Pavir.5NG369200, Pavir.5NG375800, Pavir.5NG378300, Pavir.5NG379500, Pavir.5NG381600, Pavir.5NG383500, Pavir.5NG383900, Pavir.5NG388100, Pavir.5NG391100, Pavir.5NG391200, Pavir.5NG392500, Pavir.5NG393700, Pavir.5NG396000, Pavir.5NG396100, Pavir.5NG405200, Pavir.5NG416100, Pavir.5NG426700, Pavir.5NG426800, Pavir.5NG427200,
Pavir.5NG431200, Pavir.5NG435700, Pavir.5NG438800, Pavir.5NG441700, Pavir.5NG444400, Pavir.5NG445800, Pavir.5NG448000, Pavir.5NG448100, Pavir.5NG454800, Pavir.5NG456200, Pavir.5NG462400, Pavir.5NG463000, Pavir.5NG465900, Pavir.5NG476500, Pavir.5NG478600, Pavir.5NG485300, Pavir.5NG489500, Pavir.5NG496300, Pavir.5NG499500, Pavir.5NG499700, Pavir.5NG503100, Pavir.5NG505400, Pavir.5NG506900, Pavir.5NG509300, Pavir.5NG509600,
Pavir.5NG511000, Pavir.5NG511900, Pavir.5NG518200, Pavir.5NG522500, Pavir.5NG529700, Pavir.5NG529800, Pavir.5NG530300, Pavir.5NG532000, Pavir.5NG534000, Pavir.5NG534300, Pavir.5NG537300, Pavir.5NG540200, Pavir.5NG549000, Pavir.5NG557000, Pavir.5NG557300, Pavir.5NG557400, Pavir.5NG558000, Pavir.5NG558400, Pavir.5NG562400, Pavir.5NG565000, Pavir.5NG566800, Pavir.5NG567900, Pavir.5NG569000, Pavir.5NG573500, Pavir.5NG575300,
Pavir.5NG593400, Pavir.5NG601800, Pavir.5NG601900, Pavir.5NG604300, Pavir.5NG614300, Pavir.5NG615900, Pavir.5NG618400, Pavir.5NG618900, Pavir.5NG621600, Pavir.5NG623000, Pavir.5NG623300, Pavir.5NG629000, Pavir.5NG631200, Pavir.5NG639000, Pavir.5NG640300, Pavir.5NG642100, Pavir.6KG000100, Pavir.6KG000800, Pavir.6KG001600, Pavir.6KG001700, Pavir.6KG006000, Pavir.6KG009500, Pavir.6KG009600, Pavir.6KG009700, Pavir.6KG014100,
Pavir.6KG014200, Pavir.6KG021300, Pavir.6KG023600, Pavir.6KG024600, Pavir.6KG032800, Pavir.6KG038400, Pavir.6KG042900, Pavir.6KG052900, Pavir.6KG053000, Pavir.6KG060400, Pavir.6KG062500, Pavir.6KG067100, Pavir.6KG067400, Pavir.6KG067900, Pavir.6KG068400, Pavir.6KG068900, Pavir.6KG069300, Pavir.6KG069500, Pavir.6KG071600, Pavir.6KG072400, Pavir.6KG076700, Pavir.6KG077000, Pavir.6KG078800, Pavir.6KG079100, Pavir.6KG086600,
Pavir.6KG087700, Pavir.6KG091700, Pavir.6KG095300, Pavir.6KG096200, Pavir.6KG101600, Pavir.6KG105800, Pavir.6KG106900, Pavir.6KG108100, Pavir.6KG109500, Pavir.6KG113700, Pavir.6KG120600, Pavir.6KG125300, Pavir.6KG134800, Pavir.6KG135500, Pavir.6KG139600, Pavir.6KG139800, Pavir.6KG150900, Pavir.6KG155200, Pavir.6KG155700, Pavir.6KG158600, Pavir.6KG166100, Pavir.6KG167600, Pavir.6KG170000, Pavir.6KG175100, Pavir.6KG179400,
Pavir.6KG179700, Pavir.6KG181000, Pavir.6KG182600, Pavir.6KG199100, Pavir.6KG211300, Pavir.6KG214200, Pavir.6KG214500, Pavir.6KG215300, Pavir.6KG216700, Pavir.6KG217000, Pavir.6KG220200, Pavir.6KG230300, Pavir.6KG230800, Pavir.6KG235300, Pavir.6KG240300, Pavir.6KG242200, Pavir.6KG244200, Pavir.6KG245100, Pavir.6KG253000, Pavir.6KG257300, Pavir.6KG258600, Pavir.6KG259300, Pavir.6KG261300, Pavir.6KG262600, Pavir.6KG267200,
Pavir.6KG273100, Pavir.6KG274100, Pavir.6KG275800, Pavir.6KG276600, Pavir.6KG277600, Pavir.6KG280900, Pavir.6KG281700, Pavir.6KG285900, Pavir.6KG290200, Pavir.6KG295100, Pavir.6KG296500, Pavir.6KG299800, Pavir.6KG301000, Pavir.6KG307500, Pavir.6KG310900, Pavir.6KG311000, Pavir.6KG319500, Pavir.6KG328900, Pavir.6KG330300, Pavir.6KG330700, Pavir.6KG332200, Pavir.6KG335200, Pavir.6KG342100, Pavir.6KG343100, Pavir.6KG347500,
Pavir.6KG348800, Pavir.6KG349000, Pavir.6KG358700, Pavir.6KG364000, Pavir.6KG368100, Pavir.6KG368400, Pavir.6KG369900, Pavir.6KG371700, Pavir.6KG371800, Pavir.6KG372000, Pavir.6KG372500, Pavir.6KG373400, Pavir.6KG383200, Pavir.6KG385900, Pavir.6KG386000, Pavir.6KG389600, Pavir.6KG390700, Pavir.6KG394000, Pavir.6KG395900, Pavir.6KG396000, Pavir.6KG398300, Pavir.6KG399900, Pavir.6KG401600, Pavir.6KG406600, Pavir.6KG408100,
Pavir.6KG408600, Pavir.6KG410800, Pavir.6KG411600, Pavir.6KG413200, Pavir.6KG414500, Pavir.6KG414900, Pavir.6NG002600, Pavir.6NG003300, Pavir.6NG003800, Pavir.6NG006000, Pavir.6NG008200, Pavir.6NG008400, Pavir.6NG009400, Pavir.6NG010000, Pavir.6NG012400, Pavir.6NG017600, Pavir.6NG021100, Pavir.6NG022600, Pavir.6NG022900, Pavir.6NG026300, Pavir.6NG037700, Pavir.6NG041600, Pavir.6NG052600, Pavir.6NG052700, Pavir.6NG053800,
Pavir.6NG055900, Pavir.6NG056300, Pavir.6NG057300, Pavir.6NG058600, Pavir.6NG060100, Pavir.6NG060200, Pavir.6NG061600, Pavir.6NG062900, Pavir.6NG064100, Pavir.6NG066500, Pavir.6NG070100, Pavir.6NG071400, Pavir.6NG075800, Pavir.6NG076600, Pavir.6NG080100, Pavir.6NG086000, Pavir.6NG087200, Pavir.6NG088000, Pavir.6NG088800, Pavir.6NG091100, Pavir.6NG092500, Pavir.6NG094900, Pavir.6NG102000, Pavir.6NG102400, Pavir.6NG104100,
Pavir.6NG112200, Pavir.6NG112300, Pavir.6NG112800, Pavir.6NG113800, Pavir.6NG117900, Pavir.6NG127300, Pavir.6NG128000, Pavir.6NG134600, Pavir.6NG139600, Pavir.6NG141700, Pavir.6NG154100, Pavir.6NG154600, Pavir.6NG155900, Pavir.6NG156200, Pavir.6NG156600, Pavir.6NG157100, Pavir.6NG163900, Pavir.6NG166400, Pavir.6NG170300, Pavir.6NG171300, Pavir.6NG171400, Pavir.6NG172000, Pavir.6NG173000, Pavir.6NG173800, Pavir.6NG175100,
Pavir.6NG176400, Pavir.6NG178100, Pavir.6NG180100, Pavir.6NG182000, Pavir.6NG182300, Pavir.6NG183300, Pavir.6NG183600, Pavir.6NG185700, Pavir.6NG186300, Pavir.6NG188400, Pavir.6NG188600, Pavir.6NG196200, Pavir.6NG197600, Pavir.6NG200300, Pavir.6NG201000, Pavir.6NG205800, Pavir.6NG212500, Pavir.6NG215500, Pavir.6NG218200, Pavir.6NG220200, Pavir.6NG221000, Pavir.6NG221600, Pavir.6NG223300, Pavir.6NG224000, Pavir.6NG225900,
Pavir.6NG230000, Pavir.6NG233000, Pavir.6NG235800, Pavir.6NG239000, Pavir.6NG243400, Pavir.6NG245700, Pavir.6NG246600, Pavir.6NG247100, Pavir.6NG247400, Pavir.6NG255700, Pavir.6NG259800, Pavir.6NG265000, Pavir.6NG265100, Pavir.6NG267500, Pavir.6NG270600, Pavir.6NG270800, Pavir.6NG275300, Pavir.6NG278800, Pavir.6NG280500, Pavir.6NG281000, Pavir.6NG293100, Pavir.6NG297700, Pavir.6NG301500, Pavir.6NG305800, Pavir.6NG306000,
Pavir.6NG306500, Pavir.6NG307900, Pavir.6NG311000, Pavir.6NG311100, Pavir.6NG316000, Pavir.6NG317300, Pavir.6NG323800, Pavir.6NG324400, Pavir.6NG325300, Pavir.6NG327600, Pavir.6NG332100, Pavir.6NG338700, Pavir.6NG348300, Pavir.6NG356400, Pavir.6NG359600, Pavir.6NG362500, Pavir.6NG367000, Pavir.6NG367200, Pavir.7KG006000, Pavir.7KG006300, Pavir.7KG007100, Pavir.7KG010300, Pavir.7KG010900, Pavir.7KG016100, Pavir.7KG017700,
Pavir.7KG020300, Pavir.7KG022200, Pavir.7KG025000, Pavir.7KG028300, Pavir.7KG035900, Pavir.7KG036800, Pavir.7KG040800, Pavir.7KG043200, Pavir.7KG043500, Pavir.7KG045800, Pavir.7KG053200, Pavir.7KG059100, Pavir.7KG059300, Pavir.7KG061900, Pavir.7KG063400, Pavir.7KG063500, Pavir.7KG066500, Pavir.7KG068800, Pavir.7KG073200, Pavir.7KG073500, Pavir.7KG074400, Pavir.7KG075500, Pavir.7KG079900, Pavir.7KG080700, Pavir.7KG083900,
Pavir.7KG084800, Pavir.7KG085500, Pavir.7KG087800, Pavir.7KG088000, Pavir.7KG088500, Pavir.7KG089400, Pavir.7KG090600, Pavir.7KG099300, Pavir.7KG102000, Pavir.7KG113100, Pavir.7KG113900, Pavir.7KG114700, Pavir.7KG116300, Pavir.7KG119200, Pavir.7KG119400, Pavir.7KG125800, Pavir.7KG126200, Pavir.7KG126700, Pavir.7KG127300, Pavir.7KG128400, Pavir.7KG141400, Pavir.7KG141900, Pavir.7KG146100, Pavir.7KG148300, Pavir.7KG151400,
Pavir.7KG155100, Pavir.7KG155400, Pavir.7KG161000, Pavir.7KG164700, Pavir.7KG167800, Pavir.7KG170400, Pavir.7KG175000, Pavir.7KG181400, Pavir.7KG182800, Pavir.7KG187600, Pavir.7KG191900, Pavir.7KG192600, Pavir.7KG193800, Pavir.7KG196000, Pavir.7KG197700, Pavir.7KG198300, Pavir.7KG203400, Pavir.7KG204000, Pavir.7KG206200, Pavir.7KG207000, Pavir.7KG210300, Pavir.7KG217100, Pavir.7KG219200, Pavir.7KG219600, Pavir.7KG223100,
Pavir.7KG224700, Pavir.7KG224800, Pavir.7KG226400, Pavir.7KG228400, Pavir.7KG231800, Pavir.7KG232800, Pavir.7KG244800, Pavir.7KG247000, Pavir.7KG250400, Pavir.7KG253500, Pavir.7KG253900, Pavir.7KG254600, Pavir.7KG257800, Pavir.7KG262000, Pavir.7KG263700, Pavir.7KG263800, Pavir.7KG267400, Pavir.7KG268800, Pavir.7KG269900, Pavir.7KG273500, Pavir.7KG273700, Pavir.7KG276500, Pavir.7KG276600, Pavir.7KG279000, Pavir.7KG281500,
Pavir.7KG283700, Pavir.7KG286100, Pavir.7KG287900, Pavir.7KG293200, Pavir.7KG294700, Pavir.7KG295900, Pavir.7KG298500, Pavir.7KG301000, Pavir.7KG305100, Pavir.7KG308200, Pavir.7KG310900, Pavir.7KG311900, Pavir.7KG315800, Pavir.7KG317400, Pavir.7KG325000, Pavir.7KG330500, Pavir.7KG330800, Pavir.7KG334900, Pavir.7KG335400, Pavir.7KG338300, Pavir.7KG338400, Pavir.7KG340100, Pavir.7KG345300, Pavir.7KG345800, Pavir.7KG350000,
Pavir.7KG351300, Pavir.7KG352300, Pavir.7KG357600, Pavir.7KG359200, Pavir.7KG359400, Pavir.7KG361300, Pavir.7KG361400, Pavir.7KG361500, Pavir.7KG361800, Pavir.7KG362000, Pavir.7KG363100, Pavir.7KG365700, Pavir.7KG366900, Pavir.7KG376300, Pavir.7KG376500, Pavir.7KG382900, Pavir.7KG387600, Pavir.7KG388500, Pavir.7KG393800, Pavir.7KG399900, Pavir.7KG409700, Pavir.7KG410100, Pavir.7KG415700, Pavir.7KG417300, Pavir.7KG418600,
Pavir.7KG426000, Pavir.7KG426600, Pavir.7KG426700, Pavir.7KG429600, Pavir.7KG430100, Pavir.7KG430700, Pavir.7KG431300, Pavir.7NG001600, Pavir.7NG002400, Pavir.7NG008800, Pavir.7NG011300, Pavir.7NG013000, Pavir.7NG015600, Pavir.7NG017500, Pavir.7NG019500, Pavir.7NG019700, Pavir.7NG028400, Pavir.7NG028700, Pavir.7NG029700, Pavir.7NG031200, Pavir.7NG032200, Pavir.7NG036400, Pavir.7NG042700, Pavir.7NG043700, Pavir.7NG043800,
Pavir.7NG052000, Pavir.7NG053700, Pavir.7NG054400, Pavir.7NG055400, Pavir.7NG065200, Pavir.7NG066400, Pavir.7NG066700, Pavir.7NG066800, Pavir.7NG067600, Pavir.7NG069600, Pavir.7NG070100, Pavir.7NG071100, Pavir.7NG072100, Pavir.7NG072700, Pavir.7NG073300, Pavir.7NG073600, Pavir.7NG074300, Pavir.7NG074400, Pavir.7NG074500, Pavir.7NG082800, Pavir.7NG091100, Pavir.7NG094800, Pavir.7NG096100, Pavir.7NG099000, Pavir.7NG101200
